Organism: Solanum tuberosum
Source: MapMan bin assignment (PLAZA 5.0)

Genes assigned to this bin (7):
LOC102580387, LOC102586929, LOC102601122, LOC102596881, PGSC0003DMG400029176, LOC102582557, PGSC0003DMG402027676

MapMan bin: Solute transport > channels > MCU calcium uniporter complex > channel component MCU
Identifier: 24.3.15.1
Parent bin: Solute transport > channels > MCU calcium uniporter complex
